Organism: Oryctes borbonicus. Proteins placed by automatic annotation (unreviewed entries).

Member: molybdopterin molybdotransferase (EC 2.10.1.1); molybdopterin adenylyltransferase (EC 2.7.7.75). Genes: AMK59_7880 (A0A0T6AWA4), AMK59_7878 (A0A0T6AWK1)
  adenylyl-molybdopterin + molybdate = Mo-molybdopterin + AMP + H(+) [RHEA:35047]
  molybdopterin + ATP + H(+) = adenylyl-molybdopterin + diphosphate [RHEA:31331]

Pathway: molybdopterin biosynthesis (cofactor biosynthesis) in Oryctes borbonicus.
